Clusters of the STRING functional association network
Organism: Solanum tuberosum
Each line gives the genes, then the name.

M1A0I1_SOLTU, M1A4G9_SOLTU, M1AST5_SOLTU, M1AZ13_SOLTU, M1BBY2_SOLTU, M1BX61_SOLTU, M1C103_SOLTU, M1CIZ8_SOLTU, M1CQI1_SOLTU, M1CTP5_SOLTU, M1CXI7_SOLTU, M1D4H9_SOLTU -> Mixed, incl. Protein of unknown function DUF599, and Non-specific lipid-transfer protein-like
M1A0I1_SOLTU, M1AST5_SOLTU, M1AZ13_SOLTU, M1BX61_SOLTU, M1CQI1_SOLTU, M1D4H9_SOLTU -> Mixed, incl. Protein of unknown function DUF599, and Plant invertase/pectin methylesterase inhibitor
M0ZG14_SOLTU, M0ZG60_SOLTU, M0ZM92_SOLTU, M0ZNC1_SOLTU, M0ZS22_SOLTU, M0ZS23_SOLTU, M0ZS24_SOLTU, M0ZYA5_SOLTU, M1AAJ9_SOLTU, M1AEC3_SOLTU, M1ARL5_SOLTU, M1B4S8_SOLTU, Pti4, M1BPB7_SOLTU, M1C303_SOLTU, M1C304_SOLTU, M1CM47_SOLTU, M1DB82_SOLTU, DF322_SOLTU, WHY1 -> Mixed, incl. Zinc finger protein 3-like, and Protein indeterminate-domain 1-16
M0ZG14_SOLTU, M1AEC3_SOLTU, M1BPB7_SOLTU, M1C303_SOLTU, M1C304_SOLTU, DF322_SOLTU -> Mixed, incl. Fungicide, and Zinc finger protein 3-like
M0ZG60_SOLTU, M0ZM92_SOLTU, M0ZS22_SOLTU, M0ZS23_SOLTU, M1ARL5_SOLTU, M1B4S8_SOLTU -> Mixed, incl. Putative lipopolysaccharide-modifying enzyme., and Secondary cell wall
M0ZH68_SOLTU, M0ZHR7_SOLTU, M0ZIJ0_SOLTU, M0ZIJ1_SOLTU, M0ZIJ6_SOLTU, M0ZIJ7_SOLTU, M0ZJB0_SOLTU, M0ZV48_SOLTU, M0ZWI5_SOLTU, M1AMI4_SOLTU, M1AN56_SOLTU, M1AN57_SOLTU, M1AWL7_SOLTU, M1AXP8_SOLTU, M1AY81_SOLTU, M1B1K2_SOLTU, M1B6D0_SOLTU, M1B6K0_SOLTU, M1B6X4_SOLTU, M1BAM3_SOLTU, M1BES2_SOLTU, M1BQQ7_SOLTU, M1BVI1_SOLTU, M1BYG2_SOLTU, M1C5X1_SOLTU, M1CEB0_SOLTU, M1CHK1_SOLTU, M1CIG9_SOLTU, M1CKK9_SOLTU, M1CR09_SOLTU, M1CUX8_SOLTU, M1CVC3_SOLTU, M1CWC3_SOLTU, M1D362_SOLTU, M1D5E3_SOLTU, M1D7U8_SOLTU, M1DWF6_SOLTU, SHKB -> Mixed, incl. Protein of unknown function DUF599, and Cellular response to sulfur starvation
M0ZIJ6_SOLTU, M0ZIJ7_SOLTU, M0ZJB0_SOLTU, M0ZWI5_SOLTU, M1AMI4_SOLTU, M1AWL7_SOLTU, M1AY81_SOLTU, M1B1K2_SOLTU, M1B6X4_SOLTU, M1BAM3_SOLTU, M1BES2_SOLTU, M1CEB0_SOLTU, M1CIG9_SOLTU, M1CR09_SOLTU, M1CUX8_SOLTU, M1CVC3_SOLTU, M1D362_SOLTU, M1D7U8_SOLTU, M1DWF6_SOLTU, SHKB -> Mixed, incl. Protein of unknown function DUF599, and PQ-loop repeat
M0ZIJ6_SOLTU, M0ZIJ7_SOLTU, M1AWL7_SOLTU, M1B6X4_SOLTU, M1BAM3_SOLTU, M1BES2_SOLTU, M1CR09_SOLTU, M1CUX8_SOLTU, M1CVC3_SOLTU, M1DWF6_SOLTU -> Protein of unknown function DUF599, and Uncharacterised protein family UPF0114
M1B6X4_SOLTU, M1BAM3_SOLTU, M1CUX8_SOLTU, M1CVC3_SOLTU, M1DWF6_SOLTU -> Protein of unknown function DUF599, and Uncharacterised protein family UPF0114
M0ZMB0_SOLTU, M0ZRR5_SOLTU, M0ZU96_SOLTU, M0ZUS7_SOLTU, M0ZWX2_SOLTU, M1A155_SOLTU, M1A156_SOLTU, M1A1B9_SOLTU, M1AGM3_SOLTU, M1AMB1_SOLTU, M1ARL3_SOLTU, M1AY37_SOLTU, M1B186_SOLTU, M1B1N0_SOLTU, M1B537_SOLTU, M1B7W8_SOLTU, M1BEW5_SOLTU, M1BFS0_SOLTU, M1BGT4_SOLTU, M1BH74_SOLTU, M1BHY6_SOLTU, M1BP13_SOLTU, M1BPU0_SOLTU, M1BUA3_SOLTU, M1BZ11_SOLTU, M1C632_SOLTU, M1C803_SOLTU, M1CEU1_SOLTU, M1CEZ1_SOLTU, M1CLP6_SOLTU, M1CQE8_SOLTU, M1CTC1_SOLTU, M1CX52_SOLTU, M1CXE6_SOLTU, M1CZ94_SOLTU, M1D2H4_SOLTU, Q8W214_SOLTU -> RNA recognition motif
M0ZJB0_SOLTU, M0ZWI5_SOLTU, M1AMI4_SOLTU, M1AY81_SOLTU, M1B1K2_SOLTU, M1CIG9_SOLTU, SHKB -> Mixed, incl. PQ-loop repeat, and DAHP synthetase, class II
M0ZMB0_SOLTU, M0ZRR5_SOLTU, M0ZU96_SOLTU, M0ZWX2_SOLTU, M1A155_SOLTU, M1A156_SOLTU, M1A1B9_SOLTU, M1AGM3_SOLTU, M1AMB1_SOLTU, M1ARL3_SOLTU, M1AY37_SOLTU, M1B186_SOLTU, M1B1N0_SOLTU, M1B537_SOLTU, M1BEW5_SOLTU, M1BFS0_SOLTU, M1BGT4_SOLTU, M1BH74_SOLTU, M1BHY6_SOLTU, M1BP13_SOLTU, M1BUA3_SOLTU, M1BZ11_SOLTU, M1C632_SOLTU, M1C803_SOLTU, M1CEZ1_SOLTU, M1CLP6_SOLTU, M1CTC1_SOLTU, M1CX52_SOLTU, M1CXE6_SOLTU, M1CZ94_SOLTU, M1D2H4_SOLTU, Q8W214_SOLTU -> RNA recognition motif
M0ZH68_SOLTU, M0ZHR7_SOLTU, M0ZIJ0_SOLTU, M0ZIJ1_SOLTU, M0ZV48_SOLTU, M1AN56_SOLTU, M1AN57_SOLTU, M1AXP8_SOLTU, M1B6D0_SOLTU, M1B6K0_SOLTU, M1BQQ7_SOLTU, M1BYG2_SOLTU, M1C5X1_SOLTU, M1CHK1_SOLTU, M1CKK9_SOLTU, M1CWC3_SOLTU -> Mixed, incl. Cellular response to sulfur starvation, and Glycosyl transferase family 90
M0ZIJ0_SOLTU, M1B6D0_SOLTU, M1C5X1_SOLTU, M1CKK9_SOLTU, M1CWC3_SOLTU -> Cellular response to sulfur starvation
M0ZHR7_SOLTU, M0ZV48_SOLTU, M1AXP8_SOLTU, M1B6K0_SOLTU, M1CHK1_SOLTU -> Protein ENHANCED DISEASE RESISTANCE 2-like, and SPXM, SPX domain
M0ZMB0_SOLTU, M0ZU96_SOLTU, M0ZWX2_SOLTU, M1A155_SOLTU, M1A156_SOLTU, M1A1B9_SOLTU, M1AGM3_SOLTU, M1ARL3_SOLTU, M1AY37_SOLTU, M1B186_SOLTU, M1BEW5_SOLTU, M1BFS0_SOLTU, M1BH74_SOLTU, M1BHY6_SOLTU, M1BUA3_SOLTU, M1BZ11_SOLTU, M1C632_SOLTU, M1CLP6_SOLTU, M1CTC1_SOLTU, M1CX52_SOLTU, M1CXE6_SOLTU, M1CZ94_SOLTU, M1D2H4_SOLTU, Q8W214_SOLTU -> Positive regulation of mRNA processing, and RNA recognition motif
M0ZLH2_SOLTU, M0ZTX7_SOLTU, M0ZUE4_SOLTU, M1A8W7_SOLTU, M1A9U1_SOLTU, M1AE30_SOLTU, M1AGS0_SOLTU, M1AIZ4_SOLTU, M1AKY2_SOLTU, M1AU39_SOLTU, M1AU40_SOLTU, M1AVU9_SOLTU, M1AXC8_SOLTU, M1B0G9_SOLTU, M1B1F0_SOLTU, M1B1F1_SOLTU, M1BCH3_SOLTU, M1BCK0_SOLTU, M1BEC0_SOLTU, M1BG43_SOLTU, M1BKX5_SOLTU, M1BNY9_SOLTU, M1BQZ6_SOLTU, M1BTU0_SOLTU, M1C3C1_SOLTU, M1C951_SOLTU, M1CAY2_SOLTU, M1CEY9_SOLTU, M1CHN7_SOLTU, M1CK98_SOLTU, M1CTK4_SOLTU, M1CZF9_SOLTU, M1D3A9_SOLTU, M1DVJ6_SOLTU, Q38HW1_SOLTU -> Mixed, incl. START domain, and Protein ENHANCED DISEASE RESISTANCE 2-like
M0ZLH2_SOLTU, M0ZTX7_SOLTU, M1A8W7_SOLTU, M1A9U1_SOLTU, M1AGS0_SOLTU, M1AU39_SOLTU, M1AU40_SOLTU, M1B0G9_SOLTU, M1B1F0_SOLTU, M1B1F1_SOLTU, M1BCK0_SOLTU, M1BG43_SOLTU, M1BQZ6_SOLTU, M1BTU0_SOLTU, M1C3C1_SOLTU, M1CAY2_SOLTU, M1CHN7_SOLTU, M1D3A9_SOLTU, Q38HW1_SOLTU -> Mixed, incl. DCD domain-containing protein NRP-like, and WAT1-related protein
M0ZTX7_SOLTU, M1A8W7_SOLTU, M1A9U1_SOLTU, M1AGS0_SOLTU, M1B0G9_SOLTU, M1B1F0_SOLTU, M1B1F1_SOLTU, M1BG43_SOLTU, M1BQZ6_SOLTU, M1BTU0_SOLTU, M1C3C1_SOLTU, M1CAY2_SOLTU, M1CHN7_SOLTU -> Mixed, incl. Regulation of cell-cell adhesion, and WAT1-related protein
M1A9U1_SOLTU, M1B0G9_SOLTU, M1B1F1_SOLTU, M1BG43_SOLTU, M1C3C1_SOLTU -> DCD domain-containing protein NRP-like, and WAT1-related protein
M0ZWX2_SOLTU, M1A155_SOLTU, M1A156_SOLTU, M1A1B9_SOLTU, M1AGM3_SOLTU, M1ARL3_SOLTU, M1AY37_SOLTU, M1B186_SOLTU, M1BEW5_SOLTU, M1BFS0_SOLTU, M1BH74_SOLTU, M1BHY6_SOLTU, M1BZ11_SOLTU, M1C632_SOLTU, M1CLP6_SOLTU, M1CX52_SOLTU, M1CXE6_SOLTU, M1D2H4_SOLTU, Q8W214_SOLTU -> Positive regulation of mRNA processing, and RNA recognition motif
M0ZTX7_SOLTU, M1A8W7_SOLTU, M1BTU0_SOLTU, M1CAY2_SOLTU, M1CHN7_SOLTU -> GDSL lipase/esterase-like, plant, and PMR5 N terminal Domain
M0ZWX2_SOLTU, M1A155_SOLTU, M1A156_SOLTU, M1A1B9_SOLTU, M1AGM3_SOLTU, M1ARL3_SOLTU, M1BFS0_SOLTU, M1BHY6_SOLTU, M1C632_SOLTU, M1CLP6_SOLTU, M1D2H4_SOLTU, Q8W214_SOLTU -> Mixed, incl. Positive regulation of mRNA processing, and PABP, RNA recognition motif 2
M1AU39_SOLTU, M1AU40_SOLTU, M1BCK0_SOLTU, M1D3A9_SOLTU, Q38HW1_SOLTU -> Mixed, incl. Protein ENHANCED DISEASE RESISTANCE 2-like, and DCD domain-containing protein NRP-like
M0ZUE4_SOLTU, M1AIZ4_SOLTU, M1AKY2_SOLTU, M1AVU9_SOLTU, M1AXC8_SOLTU, M1BCH3_SOLTU, M1BEC0_SOLTU, M1BKX5_SOLTU, M1BNY9_SOLTU, M1C951_SOLTU, M1CEY9_SOLTU, M1CK98_SOLTU, M1CTK4_SOLTU, M1DVJ6_SOLTU -> Mixed, incl. START domain, and FCS-Like Zinc finger 12/13/14
M1AIZ4_SOLTU, M1BCH3_SOLTU, M1BKX5_SOLTU, M1C951_SOLTU, M1DVJ6_SOLTU -> Protein ENHANCED DISEASE RESISTANCE 2-like, and START domain
M1A156_SOLTU, M1A1B9_SOLTU, M1AGM3_SOLTU, M1D2H4_SOLTU, Q8W214_SOLTU -> Positive regulation of mRNA processing, and PABP, RNA recognition motif 2
M0ZUE4_SOLTU, M1AVU9_SOLTU, M1BNY9_SOLTU, M1CEY9_SOLTU, M1CTK4_SOLTU -> FCS-Like Zinc finger 12/13/14, and START domain
M1AY37_SOLTU, M1BEW5_SOLTU, M1BH74_SOLTU, M1BZ11_SOLTU, M1CX52_SOLTU, M1CXE6_SOLTU -> Mixed, incl. Positive regulation of mRNA processing, and mRNA 3-UTR binding
M0ZHE0_SOLTU, M0ZHE1_SOLTU, M0ZLC5_SOLTU, M0ZWS1_SOLTU, M1A3L4_SOLTU, M1A3M7_SOLTU, M1A5L5_SOLTU, M1AF44_SOLTU, M1AFD6_SOLTU, M1AHJ8_SOLTU, M1AHN1_SOLTU, M1ANE6_SOLTU, M1AU00_SOLTU, M1AVI6_SOLTU, M1AZD4_SOLTU, M1B5Y8_SOLTU, M1B8Y1_SOLTU, M1B8Y2_SOLTU, M1B9N5_SOLTU, M1BAE7_SOLTU, M1BBN9_SOLTU, M1BCW1_SOLTU, M1BHS3_SOLTU, M1BJM8_SOLTU, M1BLC9_SOLTU, M1BQE9_SOLTU, M1BTM6_SOLTU, M1BV25_SOLTU, M1BXX1_SOLTU, M1C4F7_SOLTU, M1C5P2_SOLTU, M1C9B9_SOLTU, M1CJA9_SOLTU, M1CJB1_SOLTU, M1CMD7_SOLTU, M1CYK0_SOLTU, M1CYK1_SOLTU, M1CYK2_SOLTU, M1D5M1_SOLTU, M1D6W4_SOLTU, M1DDX3_SOLTU, M1DGK3_SOLTU, M1DIF2_SOLTU, M1DJ34_SOLTU, M1DRQ7_SOLTU -> Drug-mediated inhibition of CDK4/CDK6 activity, and G0 and Early G1
M0ZHE0_SOLTU, M0ZHE1_SOLTU, M0ZLC5_SOLTU, M0ZWS1_SOLTU, M1A3L4_SOLTU, M1A3M7_SOLTU, M1A5L5_SOLTU, M1AF44_SOLTU, M1AFD6_SOLTU, M1AHJ8_SOLTU, M1AHN1_SOLTU, M1AU00_SOLTU, M1AVI6_SOLTU, M1AZD4_SOLTU, M1B5Y8_SOLTU, M1B8Y1_SOLTU, M1B8Y2_SOLTU, M1B9N5_SOLTU, M1BAE7_SOLTU, M1BBN9_SOLTU, M1BCW1_SOLTU, M1BHS3_SOLTU, M1BJM8_SOLTU, M1BLC9_SOLTU, M1BQE9_SOLTU, M1BTM6_SOLTU, M1BV25_SOLTU, M1BXX1_SOLTU, M1C4F7_SOLTU, M1C5P2_SOLTU, M1CJA9_SOLTU, M1CJB1_SOLTU, M1CMD7_SOLTU, M1CYK0_SOLTU, M1CYK1_SOLTU, M1CYK2_SOLTU, M1D5M1_SOLTU, M1D6W4_SOLTU, M1DDX3_SOLTU, M1DGK3_SOLTU -> Drug-mediated inhibition of CDK4/CDK6 activity, and G0 and Early G1
M0ZHE0_SOLTU, M0ZHE1_SOLTU, M0ZLC5_SOLTU, M0ZWS1_SOLTU, M1A3L4_SOLTU, M1A3M7_SOLTU, M1A5L5_SOLTU, M1AFD6_SOLTU, M1AHJ8_SOLTU, M1AHN1_SOLTU, M1AU00_SOLTU, M1AVI6_SOLTU, M1AZD4_SOLTU, M1B5Y8_SOLTU, M1B9N5_SOLTU, M1BAE7_SOLTU, M1BBN9_SOLTU, M1BCW1_SOLTU, M1BHS3_SOLTU, M1BJM8_SOLTU, M1BLC9_SOLTU, M1BQE9_SOLTU, M1BV25_SOLTU, M1BXX1_SOLTU, M1C4F7_SOLTU, M1CJA9_SOLTU, M1CJB1_SOLTU, M1CMD7_SOLTU, M1D5M1_SOLTU, M1DGK3_SOLTU -> G0 and Early G1, and Drug-mediated inhibition of CDK4/CDK6 activity
M0ZHE0_SOLTU, M0ZHE1_SOLTU, M0ZLC5_SOLTU, M0ZWS1_SOLTU, M1A3L4_SOLTU, M1A3M7_SOLTU, M1A5L5_SOLTU, M1AFD6_SOLTU, M1AHJ8_SOLTU, M1AHN1_SOLTU, M1AU00_SOLTU, M1AZD4_SOLTU, M1B9N5_SOLTU, M1BAE7_SOLTU, M1BCW1_SOLTU, M1BHS3_SOLTU, M1BLC9_SOLTU, M1BQE9_SOLTU, M1BV25_SOLTU, M1C4F7_SOLTU, M1CJA9_SOLTU, M1CJB1_SOLTU, M1CMD7_SOLTU, M1D5M1_SOLTU, M1DGK3_SOLTU -> Mixed, incl. G0 and Early G1, and E2F Family
M0ZHE0_SOLTU, M0ZHE1_SOLTU, M0ZLC5_SOLTU, M0ZWS1_SOLTU, M1A3L4_SOLTU, M1A3M7_SOLTU, M1A5L5_SOLTU, M1AFD6_SOLTU, M1AHN1_SOLTU, M1AU00_SOLTU, M1B9N5_SOLTU, M1BCW1_SOLTU, M1BQE9_SOLTU, M1BV25_SOLTU, M1C4F7_SOLTU, M1D5M1_SOLTU -> G0 and Early G1, and E2F Family
M0ZHE0_SOLTU, M0ZWS1_SOLTU, M1A3L4_SOLTU, M1A3M7_SOLTU, M1A5L5_SOLTU, M1AFD6_SOLTU, M1AHN1_SOLTU, M1AU00_SOLTU, M1BCW1_SOLTU, M1C4F7_SOLTU, M1D5M1_SOLTU -> G0 and Early G1, and E2F-DP heterodimerization region
M0ZWS1_SOLTU, M1AFD6_SOLTU, M1AHN1_SOLTU, M1AU00_SOLTU, M1BCW1_SOLTU -> E2F-DP heterodimerization region
M1AHJ8_SOLTU, M1BAE7_SOLTU, M1BHS3_SOLTU, M1BLC9_SOLTU, M1DGK3_SOLTU -> Protein kinase inhibitor, and Cyclin, C-terminal domain
M1AF44_SOLTU, M1BTM6_SOLTU, M1C5P2_SOLTU, M1CYK0_SOLTU, M1D6W4_SOLTU -> W2 domain, and Drug-mediated inhibition of CDK4/CDK6 activity
M0ZUX7_SOLTU, M0ZZN1_SOLTU, M1A5B6_SOLTU, M1A664_SOLTU, M1A7P8_SOLTU, M1AGK2_SOLTU, M1AKZ9_SOLTU, M1ANG9_SOLTU, M1AR77_SOLTU, M1AT88_SOLTU, M1AVM4_SOLTU, M1AZF9_SOLTU, M1B084_SOLTU, M1B1W5_SOLTU, M1B324_SOLTU, M1BAE1_SOLTU, M1BMF0_SOLTU, M1BMX3_SOLTU, M1BRP8_SOLTU, M1BVP0_SOLTU, M1BZ62_SOLTU, M1BZG8_SOLTU, M1C2H1_SOLTU, M1C2J2_SOLTU, M1C4J6_SOLTU, M1C4P9_SOLTU, M1C8D2_SOLTU, M1CDU4_SOLTU, M1CEJ6_SOLTU, M1CJ76_SOLTU, M1CTZ7_SOLTU, M1CU18_SOLTU, M1CVN7_SOLTU, M1CW99_SOLTU, M1CY31_SOLTU, M1D6V6_SOLTU, M1D8Y3_SOLTU, M1DII2_SOLTU, M1DK54_SOLTU, M1DKM4_SOLTU, M1DVJ7_SOLTU -> Mixed, incl. Reverse transcriptase, RNA-dependent DNA polymerase, and GAG-pre-integrase domain
M0ZUX7_SOLTU, M1A5B6_SOLTU, M1A664_SOLTU, M1A7P8_SOLTU, M1AGK2_SOLTU, M1AR77_SOLTU, M1AVM4_SOLTU, M1AZF9_SOLTU, M1B084_SOLTU, M1B1W5_SOLTU, M1B324_SOLTU, M1BAE1_SOLTU, M1BMF0_SOLTU, M1BMX3_SOLTU, M1BRP8_SOLTU, M1BVP0_SOLTU, M1BZ62_SOLTU, M1BZG8_SOLTU, M1C2H1_SOLTU, M1C2J2_SOLTU, M1C4P9_SOLTU, M1C8D2_SOLTU, M1CDU4_SOLTU, M1CEJ6_SOLTU, M1CJ76_SOLTU, M1CTZ7_SOLTU, M1CU18_SOLTU, M1CVN7_SOLTU, M1CW99_SOLTU, M1CY31_SOLTU, M1D6V6_SOLTU, M1D8Y3_SOLTU, M1DII2_SOLTU, M1DK54_SOLTU, M1DKM4_SOLTU -> Mixed, incl. Reverse transcriptase, RNA-dependent DNA polymerase, and GAG-pre-integrase domain
